L-tryptophan biosynthesis in Methanothrix thermoacetophila PT

Class: Amino-acid biosynthesis. Proteins placed by automatic annotation (unreviewed entries).

Sub-pathway: L-tryptophan from chorismate
Step 1 of 5: anthranilate synthase (EC 4.1.3.27). Genes: trpE (Mthe_1541, A0B9D9)
  chorismate + L-glutamine = anthranilate + pyruvate + L-glutamate + H(+) [RHEA:21732]
Step 2 of 5: anthranilate phosphoribosyltransferase (EC 2.4.2.18). Genes: trpD (Mthe_1539, A0B9D7)
  N-(5-phospho-beta-D-ribosyl)anthranilate + diphosphate = 5-phospho-alpha-D-ribose 1-diphosphate + anthranilate [RHEA:11768]
Step 4 of 5: indole-3-glycerol-phosphate synthase (EC 4.1.1.48). Genes: Mthe_1543 (A0B9E0)
  1-(2-carboxyphenylamino)-1-deoxy-D-ribulose 5-phosphate + H(+) = (1S,2R)-1-C-(indol-3-yl)glycerol 3-phosphate + CO2 + H2O [RHEA:23476]
Step 5 of 5: tryptophan synthase (EC 4.2.1.20). Genes: trpA (Mthe_0192, A0B5L7), trpB (Mthe_0193, A0B5L8), trpB (Mthe_1277, A0B8N1)
  (1S,2R)-1-C-(indol-3-yl)glycerol 3-phosphate + L-serine = D-glyceraldehyde 3-phosphate + L-tryptophan + H2O [RHEA:10532]
